Isopentenyl diphosphate biosynthesis via DXP pathway in Paraprevotella clara YIT 11840

Class: Isoprenoid biosynthesis. Proteins placed by automatic annotation (unreviewed entries).

Sub-pathway: isopentenyl diphosphate from 1-deoxy-D-xylulose 5-phosphate
Step 1 of 6: 1-deoxy-D-xylulose-5-phosphate reductoisomerase (EC 1.1.1.267). Genes: dxr (HMPREF9441_03345, G5SVH1)
  2-C-methyl-D-erythritol 4-phosphate + NADP(+) = 1-deoxy-D-xylulose 5-phosphate + NADPH + H(+) [RHEA:13717]
Step 2 of 6: 2-C-methyl-D-erythritol 4-phosphate cytidylyltransferase (EC 2.7.7.60). Genes: ispD (HMPREF9441_00610, G5SMN4)
  2-C-methyl-D-erythritol 4-phosphate + CTP + H(+) = 4-CDP-2-C-methyl-D-erythritol + diphosphate [RHEA:13429]
Step 4 of 6: 2-C-methyl-D-erythritol 2,4-cyclodiphosphate synthase (EC 4.6.1.12). Genes: ispF (HMPREF9441_03327, G5SVF3)
  4-CDP-2-C-methyl-D-erythritol 2-phosphate = 2-C-methyl-D-erythritol 2,4-cyclic diphosphate + CMP [RHEA:23864]
Step 5 of 6: (E)-4-hydroxy-3-methylbut-2-enyl-diphosphate synthase (flavodoxin) (EC 1.17.7.3); (E)-4-hydroxy-3-methylbut-2-enyl-diphosphate synthase (ferredoxin) (EC 1.17.7.1). Genes: ispG (HMPREF9441_01170, G5SP88)
  (2E)-4-hydroxy-3-methylbut-2-enyl diphosphate + oxidized [flavodoxin] + H2O + 2 H(+) = 2-C-methyl-D-erythritol 2,4-cyclic diphosphate + reduced [flavodoxin] [RHEA:43604]
  (2E)-4-hydroxy-3-methylbut-2-enyl diphosphate + 2 oxidized [2Fe-2S]-[ferredoxin] + H2O = 2-C-methyl-D-erythritol 2,4-cyclic diphosphate + 2 reduced [2Fe-2S]-[ferredoxin] + H(+) [RHEA:26119]
Step 6 of 6: 4-hydroxy-3-methylbut-2-enyl diphosphate reductase (EC 1.17.7.4). Genes: ispH (HMPREF9441_01152, G5SNY9)
  isopentenyl diphosphate + 2 oxidized [2Fe-2S]-[ferredoxin] + H2O = (2E)-4-hydroxy-3-methylbut-2-enyl diphosphate + 2 reduced [2Fe-2S]-[ferredoxin] + 2 H(+) [RHEA:24488]
  dimethylallyl diphosphate + 2 oxidized [2Fe-2S]-[ferredoxin] + H2O = (2E)-4-hydroxy-3-methylbut-2-enyl diphosphate + 2 reduced [2Fe-2S]-[ferredoxin] + 2 H(+) [RHEA:24825]
